Clusters of the STRING functional association network
Organism: Xenopus tropicalis
Each line gives the genes, then the name.

CH25H, soat2, cyp46a1, LOC100498621, cyp7a1, soat1, LOC100497425, ENSXETP00000046089, cyp46a1-2, LOC594905, LOC100496109, LOC100145331, cyp7b1 -> Primary bile acid biosynthesis
soat2, cyp46a1, cyp7a1, soat1, ENSXETP00000046089, LOC594905 -> Mixed, incl. Sterol catabolic process, and Membrane bound O-acyl transferase, MBOAT
CH25H, LOC100498621, LOC100497425, LOC100145331, cyp7b1 -> C-4 methylsterol oxidase activity, and B cell chemotaxis
cyp2a6.4, ENSXETP00000003732, LOC101731204, cyp1d1, cyp4b1.2, dip2c, LOC100493754, cyp4v2.1, ptpn1-2, LOC100497899, cyp2a6.5, LOC100487846, LOC100145084, cyp3a4.1, cyp2r1, cyp4f2, abtb2, CYP26C1, cyp26a1, LOC100488078, LOC100487918, cyp4b1, cyp2w1 -> Cytochrome P450
ENSXETP00000003732, LOC101731204, cyp1d1, cyp4b1.2, dip2c, LOC100493754, cyp4v2.1, ptpn1-2, cyp2a6.5, LOC100487846, cyp3a4.1, cyp2r1, cyp4f2, LOC100488078, LOC100487918, cyp4b1, cyp2w1 -> Cytochrome P450
LOC101731204, cyp1d1, cyp4b1.2, ptpn1-2, cyp2a6.5, LOC100487846, cyp4b1 -> Aromatase activity, and Cytochrome P450
ENSXETP00000003732, LOC100493754, cyp3a4.1, cyp2r1, LOC100488078, LOC100487918 -> Mixed, incl. Synaptophysin/synaptoporin, and Vitamin D binding
cyp24a1, mrtfa, cyp27b1, LOC100486127, ENSXETP00000041139 -> Steroid biosynthesis, and Repeat in Drosophila CG10860, human KIAA0680 and C. elegans F26H9.2
LOC100145323, ENSXETP00000032061, CABCOCO1, ENSXETP00000041362, SBSPON -> Mixed, incl. Flagellar C1a complex subunit C1a-32, and DDE transposase sub-family
rdh8, rdh5, LOC100487777, adh1, LOC100495198, smox, maob, cyp3a5, aox1, adh6, LOC100488563, LOC100490284, aldh3b1, dhrs3, LOC100498399, dhrs9, LOC100124842, adh5, LOC100486839, adh1b, adh7, adh1c, maoa, ENSXETP00000019618, lrat, aldh1a2, aldh3b2, aldh1a3, dbh, ACSS2, cyp2a6.9, akr1a1, cyp3a4.3, LOC100493336, rdh20, dhrs4, aldh1a1, cyp26b1, aoc2, PNPLA4, cyp2c8.2, BCO1, LOC100498066, rdh7, LOC100135405, comt.2, LOC100491569, esd, sdr16c5, comt, PNMT, aox1-2, retsat, rpe65, cyp27c1, ugt1a6-2, LOC100124812, rdh10, rdh7.2, LOC100170425 -> Retinol metabolism, and Neurotransmitter catabolic process
rdh8, rdh5, cyp3a5, aox1, LOC100488563, dhrs3, dhrs9, LOC100124842, adh1b, ENSXETP00000019618, lrat, aldh1a2, aldh1a3, cyp2a6.9, cyp3a4.3, LOC100493336, rdh20, dhrs4, aldh1a1, cyp26b1, PNPLA4, cyp2c8.2, BCO1, LOC100498066, rdh7, LOC100491569, sdr16c5, aox1-2, retsat, rpe65, cyp27c1, ugt1a6-2, LOC100124812, rdh10, rdh7.2, LOC100170425 -> Retinol metabolism
cyp3a5, aox1, dhrs3, dhrs9, ENSXETP00000019618, aldh1a2, aldh1a3, cyp2a6.9, cyp3a4.3, LOC100493336, dhrs4, aldh1a1, cyp26b1, cyp2c8.2, sdr16c5, aox1-2, ugt1a6-2 -> Retinol metabolism
cyp3a5, aox1, ENSXETP00000019618, aldh1a3, cyp2a6.9, cyp3a4.3, LOC100493336, cyp26b1, cyp2c8.2, aox1-2, ugt1a6-2 -> CO dehydrogenase flavoprotein C-terminal domain, and Retinol metabolism
cyp3a5, aldh1a3, cyp2a6.9, cyp26b1, aox1-2 -> Retinoic acid metabolic process, and [2Fe-2S] binding domain
rdh8, LOC100488563, adh1b, lrat, rdh20, PNPLA4, BCO1, LOC100498066, rdh7, LOC100491569, retsat, rpe65, cyp27c1, LOC100124812, rdh10, LOC100170425 -> Retinol metabolism
rdh8, LOC100488563, lrat, rdh20, PNPLA4, LOC100491569, retsat, rpe65, cyp27c1, LOC100124812, LOC100170425 -> Retinol metabolism
rdh8, LOC100488563, lrat, rdh20, LOC100491569, retsat -> All-trans-retinol 13,14-reductase activity, and Estrogen biosynthetic process
LOC100487777, adh1, LOC100495198, smox, maob, adh6, LOC100490284, aldh3b1, LOC100498399, adh5, LOC100486839, adh7, adh1c, maoa, aldh3b2, dbh, ACSS2, akr1a1, aoc2, LOC100135405, comt.2, esd, comt, PNMT -> Tyrosine metabolism
LOC100487777, adh1, LOC100495198, maob, adh6, LOC100490284, aldh3b1, LOC100498399, adh7, maoa, aldh3b2, dbh, ACSS2, akr1a1, LOC100135405, comt.2, comt, PNMT -> Tyrosine metabolism
LOC100487777, LOC100495198, maob, LOC100490284, LOC100498399, adh7, maoa, dbh, LOC100135405, comt.2, comt, PNMT -> L-dopa O-methyltransferase activity, and Aliphatic-amine oxidase activity
maob, LOC100490284, maoa, dbh, comt.2, PNMT -> Aliphatic-amine oxidase activity, and Methyltransferase domain
adh1, aldh3b1, aldh3b2, ACSS2, akr1a1 -> Mixed, incl. Aldo-keto reductase, and Acetate metabolic process
LOC100495359, LOC100497264, LOC100144919, LOC100498051, cyp17a1, cyp3a4.2, sult2b1, dhrs11, STS, cbr1.1, sult2a1, LOC100494522, sult1e1, hsd11b1l.2, srd5a1, ugt1a1, cyp2d6, cyp2a6.8, srd5a2, cyp1a1, LOC101731070, hsd11b1l, cbr4, mpp1-2, CYP11A1, LOC100498221, hsd17b1, HSD17B2, akr1d1, LOC100490956, LOC734139, tm4sf5, hsd17b8, cyp21a2.1, ugt1a6, cyp19a1, LOC100494106 -> Steroid hormone biosynthesis
cyp3a4.2, dhrs11, cbr1.1, LOC100494522, sult1e1, hsd11b1l.2, srd5a1, ugt1a1, cyp2a6.8, srd5a2, cyp1a1, LOC101731070, hsd11b1l, cbr4, mpp1-2, LOC100498221, hsd17b1, HSD17B2, akr1d1, LOC100490956, LOC734139, tm4sf5, hsd17b8, ugt1a6, cyp19a1 -> Steroid hormone biosynthesis
cyp3a4.2, dhrs11, LOC100494522, sult1e1, srd5a1, ugt1a1, srd5a2, cyp1a1, mpp1-2, LOC100498221, hsd17b1, HSD17B2, akr1d1, LOC100490956, LOC734139, tm4sf5, cyp19a1 -> Steroid hormone biosynthesis
cyp3a4.2, LOC100494522, srd5a1, ugt1a1, srd5a2, cyp1a1, mpp1-2, akr1d1, LOC100490956, LOC734139, tm4sf5, cyp19a1 -> Mixed, incl. alditol:NADP+ 1-oxidoreductase activity, and Cholestenone 5-alpha-reductase activity
srd5a1, srd5a2, akr1d1, LOC100490956, tm4sf5 -> Cholestenone 5-alpha-reductase activity, and alditol:NADP+ 1-oxidoreductase activity
cyp3a4.2, ugt1a1, cyp1a1, mpp1-2, cyp19a1 -> Aromatase activity, and 14-3-3 domain
dhrs11, sult1e1, LOC100498221, hsd17b1, HSD17B2 -> 17-beta-hydroxysteroid dehydrogenase (NAD+) activity, and ADAMTS/ADAMTS-like
cbr1.1, hsd11b1l.2, cyp2a6.8, LOC101731070, hsd11b1l, ugt1a6 -> Mixed, incl. Cortisol dehydrogenase activity, and Xenobiotics
LOC100495359, LOC100497264, LOC100144919, LOC100498051, cyp17a1, sult2b1, STS, sult2a1, cyp2d6, CYP11A1, cyp21a2.1, LOC100494106 -> Steroid hormone biosynthesis
LOC100498051, cyp17a1, STS, sult2a1, CYP11A1, cyp21a2.1 -> Glucocorticoid metabolic process, and C-terminal region of aryl-sulfatase
RUSC2, coq10b, fbxo30, coq8b, gpank1-2, ndufaf6, idi1, coq4, rce1, coq3, COQ5, coq10a, FBXO40, pggt1b, adck2, coq7, ITPRIPL2, LOC101732197, ICMT, coq8a, coq6, coq2, itprip, nus1, zmpste24, PYROXD2, mvk, coq9, fdps, pdss2, fnta, dhdds, churc1, adck1, ggps1, mvd, pdss1, fntb -> Terpenoid backbone biosynthesis, and Ubiquinone metabolic process
RUSC2, fbxo30, gpank1-2, ndufaf6, idi1, rce1, FBXO40, pggt1b, LOC101732197, ICMT, coq2, nus1, zmpste24, PYROXD2, mvk, fdps, pdss2, fnta, dhdds, churc1, ggps1, mvd, pdss1, fntb -> Terpenoid backbone biosynthesis, and TRAF-like zinc-finger
RUSC2, fbxo30, gpank1-2, ndufaf6, idi1, FBXO40, coq2, nus1, PYROXD2, mvk, fdps, pdss2, dhdds, ggps1, mvd, pdss1 -> Isoprenoid biosynthetic process, and TRAF-like zinc-finger
idi1, coq2, nus1, mvk, fdps, pdss2, dhdds, ggps1, mvd, pdss1 -> Terpenoid backbone biosynthesis
idi1, nus1, fdps, dhdds, ggps1 -> Geranyltranstransferase activity, and Dolichyl diphosphate metabolic process
rce1, pggt1b, ICMT, zmpste24, fnta, fntb -> CAAX-box protein processing, and Protein farnesyltransferase complex
coq8b, coq4, coq3, COQ5, adck2, coq7, coq8a, coq6, coq9, adck1 -> Ubiquinone biosynthesis, and ABC1 atypical kinase-like domain
coq3, COQ5, coq7, coq6, coq9 -> Ubiquinone biosynthesis
